Photosynthesis > calvin cycle > ribulose-1,5-bisphosphat carboxylase/oxygenase (RuBisCo) activity > RuBisCo heterodimer > large subunit
Oryza sativa ssp. japonica, MapMan bin assignment (PLAZA 5.0)

Identifier: 1.2.1.1.1
Parent bin: Photosynthesis > calvin cycle > ribulose-1,5-bisphosphat carboxylase/oxygenase (RuBisCo) activity > RuBisCo heterodimer

Genes assigned to this bin (2):
- Os12g0207600
- OsrbcL1
